A KEGG organism pathway
Organism: Aeromicrobium wangtongii (Prokaryotes > Bacteria > Actinomycetota > Aeromicrobium)
Derived from the reference map by orthology, which does not show that the pathway is active here.

## Reaction sequence 1
1. 3-Phospho-D-glycerate => 3-Phosphonooxypyruvate. 3-Phospho-D-glycerate + NAD+ <=> 3-Phosphonooxypyruvate + NADH + H+ (R01513, EC 1.1.1.95). Catalysed by D-3-phosphoglycerate dehydrogenase / 2-oxoglutarate reductase: serA (NQV15_17805).
2. 3-Phosphonooxypyruvate => O-Phospho-L-serine. O-Phospho-L-serine + 2-Oxoglutarate <=> 3-Phosphonooxypyruvate + L-Glutamate (R04173, EC 2.6.1.52). Catalysed by phosphoserine aminotransferase: serC (NQV15_02945).
3. O-Phospho-L-serine => L-Serine. O-Phospho-L-serine + H2O <=> L-Serine + Orthophosphate (R00582, EC 3.1.3.3). Catalysed by phosphoserine phosphatase: serB (NQV15_08635).

## Reaction sequence 2
1. 5-Amino-6-(1-D-ribitylamino)uracil => 5-Amino-5-(4-hydroxybenzyl)-6-(D-ribitylimino)-5,6-dihydrouracil. 5-Amino-6-(1-D-ribitylamino)uracil + L-Tyrosine + S-Adenosyl-L-methionine <=> 5-Amino-5-(4-hydroxybenzyl)-6-(D-ribitylimino)-5,6-dihydrouracil + Iminoglycine + L-Methionine + 5'-Deoxyadenosine (R12161, EC 2.5.1.147). Catalysed by FO synthase: NQV15_14405.
2. 5-Amino-5-(4-hydroxybenzyl)-6-(D-ribitylimino)-5,6-dihydrouracil => 7,8-Didemethyl-8-hydroxy-5-deazariboflavin. 5-Amino-5-(4-hydroxybenzyl)-6-(D-ribitylimino)-5,6-dihydrouracil + S-Adenosyl-L-methionine <=> 7,8-Didemethyl-8-hydroxy-5-deazariboflavin + Ammonia + L-Methionine + 5'-Deoxyadenosine (R12162, EC 4.3.1.32). Catalysed by FO synthase: NQV15_14405.
3. New starting compound: (2S)-2-Phospholactate => (2S)-Lactyl-2-diphospho-5'-guanosine. (2S)-2-Phospholactate + GTP <=> (2S)-Lactyl-2-diphospho-5'-guanosine + Diphosphate (R09397, EC 2.7.7.68). Catalysed by 2-phospho-L-lactate/phosphoenolpyruvate guanylyltransferase: cofC (NQV15_14400).
4. (2S)-Lactyl-2-diphospho-5'-guanosine + 7,8-Didemethyl-8-hydroxy-5-deazariboflavin => Coenzyme F420-0. 7,8-Didemethyl-8-hydroxy-5-deazariboflavin + (2S)-Lactyl-2-diphospho-5'-guanosine <=> Coenzyme F420-0 + GMP (R09398, EC 2.7.8.28). Catalysed by LPPG:FO 2-phospho-L-lactate transferase: cofD (NQV15_02670), NQV15_04400.
5. Coenzyme F420-0 => Coenzyme F420-1. Coenzyme F420-0 + GTP + L-Glutamate <=> Coenzyme F420-1 + GDP + Orthophosphate (R09399, EC 6.3.2.31). Catalysed by dehydro coenzyme F420 reductase / coenzyme F420-0:L-glutamate ligase / coenzyme F420-1:gamma-L-glutamate ligase: cofE (NQV15_02665).
6. Coenzyme F420-1 => Coenzyme F420. Coenzyme F420-1 + GTP + L-Glutamate <=> Coenzyme F420 + GDP + Orthophosphate (R09400, EC 6.3.2.34). Catalysed by dehydro coenzyme F420 reductase / coenzyme F420-0:L-glutamate ligase / coenzyme F420-1:gamma-L-glutamate ligase: cofE.

## Reaction sequence 3 (genes listed for only part of it)
1. Glycine => L-Serine. 5,10-Methylenetetrahydrofolate + Glycine + H2O <=> Tetrahydrofolate + L-Serine (R00945, EC 2.1.2.1). Catalysed by glycine hydroxymethyltransferase: NQV15_00130.
2. L-Serine => Hydroxypyruvate. Reaction R00588. No gene is listed for this step.
3. Hydroxypyruvate => D-Glycerate. Reaction R01388. No gene is listed for this step.
4. D-Glycerate => 2-Phospho-D-glycerate. Reaction R08572. No gene is listed for this step.
5. 2-Phospho-D-glycerate <=> Phosphoenolpyruvate. 2-Phospho-D-glycerate <=> Phosphoenolpyruvate + H2O (R00658, EC 4.2.1.11). Catalysed by enolase 1/2/3: eno (NQV15_03605).
6. Phosphoenolpyruvate => Oxaloacetate. Orthophosphate + Oxaloacetate <=> H2O + Phosphoenolpyruvate + CO2 (R00345, EC 4.1.1.31). Catalysed by phosphoenolpyruvate carboxylase: ppc (NQV15_00660).
7. Oxaloacetate => (S)-Malate. (S)-Malate + NAD+ <=> Oxaloacetate + NADH + H+ (R00342, EC 1.1.1.37). Catalysed by malate dehydrogenase: NQV15_14565.
8. (S)-Malate => L-Malyl-CoA. Reaction R01256. No gene is listed for this step.
9. L-Malyl-CoA => Glyoxylate. L-Malyl-CoA <=> Acetyl-CoA + Glyoxylate (R00473, EC 4.1.3.24). Catalysed by malyl-CoA/(S)-citramalyl-CoA lyase: NQV15_05020.
10. Glyoxylate => Glycine. Reaction R00588. No gene is listed for this step.

## Reaction sequence 4 (genes listed for only part of it)
1. D-Ribulose 5-phosphate + Formaldehyde => D-arabino-Hex-3-ulose 6-phosphate. Reaction R05338. No gene is listed for this step.
2. D-arabino-Hex-3-ulose 6-phosphate => D-Fructose 6-phosphate. Reaction R05339. No gene is listed for this step.
3. D-Fructose 6-phosphate => D-Fructose 1,6-bisphosphate. ATP + D-Fructose 6-phosphate <=> ADP + D-Fructose 1,6-bisphosphate (R00756, EC 2.7.1.11). Catalysed by 6-phosphofructokinase 1: NQV15_17555; ATP-dependent phosphofructokinase / diphosphate-dependent phosphofructokinase: NQV15_06850.
4. D-Fructose 1,6-bisphosphate <=> D-Glyceraldehyde 3-phosphate. D-Fructose 1,6-bisphosphate <=> Glycerone phosphate + D-Glyceraldehyde 3-phosphate (R01068, EC 4.1.2.13). Catalysed by fructose-bisphosphate aldolase, class II: fbaA (NQV15_01565).

## Further reactions
  Acetate <=> Acetyl-CoA. ATP + Acetate + CoA <=> AMP + Diphosphate + Acetyl-CoA (R00235, EC 6.2.1.1). Catalysed by acetyl-CoA synthetase: acs (NQV15_01305), NQV15_08760.
  (2R)-3-Sulfolactate => 3-Sulfopyruvate. (2R)-3-Sulfolactate + NAD+ <=> 3-Sulfopyruvate + NADH + H+ (R07136, EC 1.1.1.37). Catalysed by malate dehydrogenase: NQV15_14565.
  D-Fructose 1,6-bisphosphate => D-Fructose 6-phosphate. D-Fructose 1,6-bisphosphate + H2O <=> D-Fructose 6-phosphate + Orthophosphate (R00762, EC 3.1.3.11). Catalysed by fructose-1,6-bisphosphatase II: glpX (NQV15_04120).
  L-Serine => 5,10-Methylenetetrahydromethanopterin. L-Serine + 5,6,7,8-Tetrahydromethanopterin <=> 5,10-Methylenetetrahydromethanopterin + Glycine + H2O (R09099, EC 2.1.2.1). Catalysed by glycine hydroxymethyltransferase: NQV15_00130.
  2-Phospho-D-glycerate <=> 3-Phospho-D-glycerate (R01518, EC 5.4.2.11). Catalysed by 2,3-bisphosphoglycerate-dependent phosphoglycerate mutase: NQV15_02485.
  Phosphoenolpyruvate => Enolpyruvoyl-2-diphospho-5'-guanosine. Phosphoenolpyruvate + GTP <=> Enolpyruvoyl-2-diphospho-5'-guanosine + Diphosphate (R12646, EC 2.7.7.105). Catalysed by 2-phospho-L-lactate/phosphoenolpyruvate guanylyltransferase: cofC.
  Enolpyruvoyl-2-diphospho-5'-guanosine + 7,8-Didemethyl-8-hydroxy-5-deazariboflavin => Dehydro coenzyme F420-0. Enolpyruvoyl-2-diphospho-5'-guanosine + 7,8-Didemethyl-8-hydroxy-5-deazariboflavin <=> GMP + Dehydro coenzyme F420-0 (R12648, EC 2.7.8.28). Catalysed by LPPG:FO 2-phospho-L-lactate transferase: cofD, NQV15_04400.
  Dehydro coenzyme F420-0 => Coenzyme F420-0. Coenzyme F420-0 + FMN <=> Dehydro coenzyme F420-0 + Reduced FMN (R12720, EC 1.3.8.17). Catalysed by dehydro coenzyme F420 reductase / coenzyme F420-0:L-glutamate ligase / coenzyme F420-1:gamma-L-glutamate ligase: cofE.

This pathway is Methane metabolism - Aeromicrobium wangtongii.
KEGG pathway awn00680
Class: Metabolism > Energy metabolism

Methane is metabolized principally by methanotrophs and methanogens in the global carbon cycle. Methanotrophs consume methane as the only source of carbon, while methanogens produce methane as a metabolic byproduct. Methylotrophs, which are microorganisms that can obtain energy for growth by oxidizing one-carbon compounds, such as methanol and methane, are situated between methanotrophs and methanogens. Methanogens can obtain energy for growth by converting a limited number of substrates to methane under anaerobic conditions. Three types of methanogenic pathways are known: CO2 to methane, methanol to methane, and acetate to methane. Methanogens use 2-mercaptoethanesulfonate (CoM; coenzyme M) as the terminal methyl carrier in methanogenesis and have four enzymes for CoM biosynthesis. Coenzyme B-Coenzyme M heterodisulfide reductase (Hdr), requiring for the final reaction steps of methanogenic pathway, is divided into two types: cytoplasmic HdrABC in most methanogens and membrane-bound HdrED in Methanosarcina species. In methanotrophs and methyltrophs methane is oxidized to form formaldehyde, which is at the diverging point for further oxidation to CO2 for energy source and assimilation for biosynthesis. There are three pathways that convert formaldehyde to C2 or C3 compounds: serine pathway, ribulose monophosphate pathway, and xylulose monophosphate pathway. The first two pathways are found in prokaryotes and the third is found in yeast. As a special case of methylotrophs, various amines can be used as carbon sources in trimethylamine metabolism.

## Modules complete in this genome
  Serine biosynthesis, glycerate-3P => serine (M00020)
